# Chromatin organisation > nucleosome remodeling > other chromatin remodeling activities > SMARCAL1-like group

Organism: Cardamine hirsuta
Source: MapMan bin assignment (PLAZA 5.0)

Chromatin organisation > nucleosome remodeling > other chromatin remodeling activities > SMARCAL1-like group > chromatin remodeling factor (SMARCAL1) (2):
- CARHR037930
- CARHR205370

Identifier: 12.4.8.4
Parent bin: Chromatin organisation > nucleosome remodeling > other chromatin remodeling activities
Child terms with annotated genes: Chromatin organisation > nucleosome remodeling > other chromatin remodeling activities > SMARCAL1-like group > chromatin remodeling factor (SMARCAL1) (2)
